A KEGG organism pathway
Organism: Anneissia japonica (feather star) (Eukaryotes > Animals > other Deuterostomes > Echinoderms)
The steps and any description are KEGG's general ones. This genome's genes are matched to them by orthology.

[Reaction sequence 1 (genes listed for only part of it)]
1. D-Glucose 1-phosphate => UDP-glucose. UTP + D-Glucose 1-phosphate <=> Diphosphate + UDP-glucose (R00289, EC 2.7.7.9). Catalysed by UTP--glucose-1-phosphate uridylyltransferase: 117107413.
2. UDP-glucose => Amylose. UDP-glucose + Amylose <=> UDP + Amylose (R00292, EC 2.4.1.11). Catalysed by glycogen synthase: 117124230; glycogenin: 117100488.
3. From the substrate of step 1: D-Glucose 1-phosphate => ADP-glucose. Reaction R00948. No gene is listed for this step.
4. ADP-glucose => Amylose. Reaction R02421. No gene is listed for this step.
5. Amylose <=> Starch (R02110, EC 2.4.1.18). Catalysed by 1,4-alpha-glucan branching enzyme: 117124779.

[Reaction sequence 2]
1. Starch => D-Glucose 1-phosphate. Starch + Orthophosphate <=> Amylose + D-Glucose 1-phosphate (R02111, EC 2.4.1.1). Catalysed by glycogen phosphorylase: 117111946; glycogen debranching enzyme: 117102340.
2. D-Glucose 1-phosphate <=> D-Glucose 6-phosphate (R08639, EC 5.4.2.2). Catalysed by phosphoglucomutase: 117123942.

[Further reactions]
- D-Glucose => D-Glucose 6-phosphate. ATP + D-Glucose <=> ADP + D-Glucose 6-phosphate (R00299, EC 2.7.1.1). Catalysed by hexokinase: 117102288.
- alpha,alpha-Trehalose => D-Glucose. alpha,alpha-Trehalose + H2O <=> 2 D-Glucose (R00010, EC 3.2.1.28). Catalysed by alpha,alpha-trehalase: 117119078.
- D-Glucose 6-phosphate <=> D-Fructose 6-phosphate (R00771, EC 5.3.1.9). Catalysed by glucose-6-phosphate isomerase: 117118189.
- Cellobiose => D-Glucose. Cellobiose + H2O <=> 2 D-Glucose (R00306, EC 3.2.1.21). Catalysed by beta-glucosidase: 117109938; beta-glucosidase: 117102859.
- Cellodextrin => Cellobiose + D-Glucose. Cellodextrin + (n-2) H2O <=> (n-2) D-Glucose + Cellobiose (R02887, EC 3.2.1.21). Catalysed by beta-glucosidase: 117109938; beta-glucosidase: 117102859.
- Starch => D-Glucose. Starch + H2O <=> D-Glucose + Starch (R01790, EC 3.2.1.3). Catalysed by maltase-glucoamylase: 117117625.
- Starch <=> Dextrin + Maltose (R02112, EC 3.2.1.1). Catalysed by alpha-amylase: 117103780, 117103781.
- Maltose => D-Glucose. Maltose + H2O <=> 2 D-Glucose (R00028, EC 3.2.1.20). Catalysed by maltase-glucoamylase: 117117625; lysosomal alpha-glucosidase: 117122799.
- Dextrin => D-Glucose. Dextrin + H2O <=> D-Glucose + Dextrin (R01791, EC 3.2.1.3). Catalysed by maltase-glucoamylase: 117117625.
- Maltodextrin => Maltose. Maltodextrin + H2O <=> Maltose (R11262, EC 3.2.1.1). Catalysed by alpha-amylase: 117103780, 117103781.
- Sucrose => D-Glucose + D-Fructose. Sucrose + H2O <=> D-Fructose + D-Glucose (R00801, EC 3.2.1.20). Catalysed by maltase-glucoamylase: 117117625; lysosomal alpha-glucosidase: 117122799.
- D-Fructose => D-Fructose 6-phosphate. ATP + D-Fructose <=> ADP + D-Fructose 6-phosphate (R00760, EC 2.7.1.1). Catalysed by hexokinase: 117102288.
- beta-D-Glucoside => D-Glucose. beta-D-Glucoside + H2O <=> D-Glucose + ROH (R03527, EC 3.2.1.21). Catalysed by beta-glucosidase: 117109938; beta-glucosidase: 117102859.

[Other genes on the map]
- 117118043: phosphoglucomutase-2-like isoform X1 [K15779; EC 5.4.2.2, 5.4.2.7]

This pathway is Starch and sucrose metabolism - Anneissia japonica (feather star).
KEGG pathway ajc00500
Class: Metabolism > Carbohydrate metabolism

[Modules complete in this genome]
- Glycogen degradation, glycogen => glucose-6P (M00855)
- Glycogen biosynthesis, glucose-1P => glycogen/starch (M00854)
